Hexose metabolism in Vibrio agarilyticus

Class: Carbohydrate metabolism. Proteins placed by automatic annotation (unreviewed entries).

Member: aldose 1-epimerase (EC 5.1.3.3). Genes: HGP28_02075 (A0A7X8TMW3), HGP28_04670 (A0A7X8YGA8), galM (HGP28_07095, A0A7X8YGL6)
  alpha-D-glucose = beta-D-glucose [RHEA:10264]
